# Solute transport > carrier-mediated transport > MFS superfamily > DHA-1 family > metal chelator transporter (TCR)

Organism: Brassica rapa
Source: MapMan bin assignment (PLAZA 5.0)

Genes assigned to this bin (4):
- BraA02t07720Z
- BraA03t13745Z
- BraA07t28203Z
- BraA09t36759Z

Identifier: 24.2.2.2.2
Parent bin: Solute transport > carrier-mediated transport > MFS superfamily > DHA-1 family
